Organism: Rattus norvegicus (translated from human by orthology)
Evidence: text mining, prediction, high-throughput screens or automatic expansion of pathway diagrams; not curated as such by hand

Text-mined or predicted regulation:
1. Transcription factors without a cited paper, each regulates transcription of [this gene product]: A0A8I5ZMQ8, Egr1, Epas1, Esr1, Foxa1, Gata3, Tfap2c [PAZAR, DoRothEA confidence D]; Jund, Pax5 [ENCODE-proximal]; Mbd3, Tfap2a [ReMap, DoRothEA confidence D]

Target: N4bp3
Identifier: Q3LUD3
Protein name: Nedd4 binding protein 3